Organism: Kovacikia minuta CCNUW1, genome GCF_020091585.1 (Cyanobacteriota); 12 of 15 orthologous groups of one pathway present.

- AccA, Acetyl-CoA carboxylase alpha subunit (COG0825; EC 6.4.1.2): K9N68_RS11170 (WP_224344435.1, 326 aa)
- AccB, Biotin carboxyl carrier protein (COG0511): K9N68_RS06150 (WP_224343595.1, 179 aa)
- AccC, Biotin carboxylase (COG0439; EC 6.3.4.14): K9N68_RS05445 (WP_224343473.1, 534 aa)
- AccD, Acetyl-CoA carboxylase beta subunit (COG0777; EC 6.4.1.2): K9N68_RS11740 (WP_224344532.1, 308 aa)
- FabD, Malonyl CoA-acyl carrier protein transacylase (COG0331; EC 2.3.1.39): K9N68_RS15755 (WP_224345190.1, 298 aa)
- FabH, 3-oxoacyl-[acyl-carrier-protein] synthase III (COG0332; EC 2.3.1.41;EC 2.3.1.180): K9N68_RS15770 (WP_224345193.1, 332 aa), K9N68_RS18055 (WP_224339806.1, 687 aa)
- FabG, 3-oxoacyl-[acyl-carrier-protein] reductase (COG1028; EC 1.1.1.100): K9N68_RS03005 (WP_224343046.1, 254 aa), K9N68_RS05605 (WP_224343501.1, 258 aa), K9N68_RS06530 (WP_224343652.1, 258 aa), K9N68_RS06580 (WP_254721885.1, 265 aa), K9N68_RS08215 (WP_224343938.1, 199 aa), K9N68_RS10605 (WP_224344338.1, 404 aa), K9N68_RS12840 (WP_224344726.1, 249 aa), K9N68_RS13835 (WP_224344865.1, 263 aa), K9N68_RS13925 (WP_224344883.1, 257 aa), K9N68_RS16685 (WP_224345352.1, 257 aa), K9N68_RS20025 (WP_224340139.1, 252 aa), K9N68_RS20485 (WP_225938773.1, 291 aa), K9N68_RS20490 (WP_224340220.1, 260 aa), K9N68_RS27655 (WP_224341451.1, 231 aa), K9N68_RS34875 (WP_224346372.1, 249 aa), K9N68_RS34880 (WP_224346373.1, 249 aa), K9N68_RS35150 (WP_224346421.1, 265 aa), K9N68_RS38055 (WP_224346018.1, 269 aa), K9N68_RS43050 (WP_315889717.1, 34 aa)
- FabI, Enoyl-[acyl-carrier-protein] reductase (COG0623; EC 1.3.1.9): K9N68_RS12465 (WP_224344664.1, 259 aa)
- FabB, 3-oxoacyl-[acyl-carrier-protein] synthase (COG0304; EC 2.3.1.41): K9N68_RS00125 (WP_224342542.1, 417 aa), K9N68_RS26015 (WP_224341172.1, 388 aa)
- PaaJ, Acetyl-CoA acetyltransferase (COG0183; EC 2.3.1.9): K9N68_RS04305 (WP_224343277.1, 393 aa)
- CaiA, Acyl-CoA dehydrogenase (COG1960; EC 1.3.99.-): K9N68_RS04310 (WP_224343278.1, 816 aa), K9N68_RS04590 (WP_224343329.1, 395 aa), K9N68_RS23485 (WP_224340733.1, 368 aa), K9N68_RS26165 (WP_224341198.1, 421 aa), K9N68_RS36120 (WP_224346577.1, 359 aa), K9N68_RS37840 (WP_224345978.1, 404 aa)
- AcpP, Acyl carrier protein (COG0236): K9N68_RS00120 (WP_224342541.1, 83 aa), K9N68_RS07645 (WP_224343848.1, 1369 aa)
Not found in this genome: FabA (COG0764), FadB (COG1250), CaiD (COG1024)

Pathway or system: Fatty acids biosynthesis.
